Organism: Podospora anserina S mat+. Proteins placed by automatic annotation (unreviewed entries).

Sub-pathway: (S)-malate from isocitrate
Step 2 of 2: malate synthase (EC 2.3.3.9). Genes: A0A090CAL4
  glyoxylate + acetyl-CoA + H2O = (S)-malate + CoA + H(+) [RHEA:18181]

Pathway: glyoxylate cycle (carbohydrate metabolism) in Podospora anserina S mat+.
